Pathway: Folate transport and metabolism - Sphingomonas naphthae
KEGG pathway snap04981
Organism: Sphingomonas naphthae (Prokaryotes > Bacteria > Alphaproteobacteria > Sphingomonas)
Genes are placed on KEGG's reference pathway by orthology. The organism may not use every step.
Class: Organismal Systems > Digestive system

Genes
PQ455_09990: 5-formyltetrahydrofolate cyclo-ligase [K01934; EC 6.3.3.2]
PQ455_02080: dihydrofolate reductase [K00287; EC 1.5.1.3]
PQ455_05710: serine hydroxymethyltransferase [K00600; EC 2.1.2.1]
PQ455_02075: thymidylate synthase [K00560; EC 2.1.1.45]
PQ455_03150: homocysteine S-methyltransferase family protein [K00548; EC 2.1.1.13]
metH (PQ455_03155): methionine synthase [K00548; EC 2.1.1.13]
